Organism: Psychrosphaera aestuarii PSC101, genome GCF_017948405.1 (Gammaproteobacteria); 6 of 6 orthologous groups of one pathway present.

- RnfA, Na+-translocating ferredoxin:NAD+ oxidoreductase RNF, RnfA subunit (COG4657; EC 7.2.1.2): J9318_RS05625 (WP_210562080.1, 193 aa)
  2 reduced [2Fe-2S]-[ferredoxin] + Na(+)(in) + NAD(+) + H(+) = 2 oxidized [2Fe-2S]-[ferredoxin] + Na(+)(out) + NADH
- RnfB, Na+-translocating ferredoxin:NAD+ oxidoreductase RNF, RnfB subunit (COG2878; EC 7.2.1.2): J9318_RS05620 (WP_210562079.1, 185 aa)
  2 reduced [2Fe-2S]-[ferredoxin] + Na(+)(in) + NAD(+) + H(+) = 2 oxidized [2Fe-2S]-[ferredoxin] + Na(+)(out) + NADH
- RnfC, Na+-translocating ferredoxin:NAD+ oxidoreductase  RNF, RnfC subunit (COG4656; EC 7.2.1.2): J9318_RS05615 (WP_244731934.1, 681 aa)
  2 reduced [2Fe-2S]-[ferredoxin] + Na(+)(in) + NAD(+) + H(+) = 2 oxidized [2Fe-2S]-[ferredoxin] + Na(+)(out) + NADH
- RnfD, Na+-translocating ferredoxin:NAD+ oxidoreductase  RNF, RnfD subunit (COG4658; EC 7.2.1.2): J9318_RS05610 (WP_210562078.1, 353 aa)
  2 reduced [2Fe-2S]-[ferredoxin] + Na(+)(in) + NAD(+) + H(+) = 2 oxidized [2Fe-2S]-[ferredoxin] + Na(+)(out) + NADH
- RnfE, Na+-translocating ferredoxin:NAD+ oxidoreductase  RNF, RnfE subunit (COG4660; EC 7.2.1.2): J9318_RS05600 (WP_210562076.1, 233 aa)
  2 reduced [2Fe-2S]-[ferredoxin] + Na(+)(in) + NAD(+) + H(+) = 2 oxidized [2Fe-2S]-[ferredoxin] + Na(+)(out) + NADH
- RnfG, Na+-translocating ferredoxin:NAD+ oxidoreductase RNF, RnfG subunit (COG4659; EC 7.2.1.2): J9318_RS05605 (WP_210562077.1, 220 aa)
  2 reduced [2Fe-2S]-[ferredoxin] + Na(+)(in) + NAD(+) + H(+) = 2 oxidized [2Fe-2S]-[ferredoxin] + Na(+)(out) + NADH

Pathway or system: Na+-translocating Fd:NADH oxidoreductase.
